Organism: Trifolium pratense

Inferred computationally, by protein orthology, from the curated rice pathway; names of forms and residue numbers follow that pathway's proteins.

Steps, following the curated links (steps without a link are placed after those that make their inputs):

(1) Xanthine dehydrogenase
Inputs: H2O + NAD+ [cytosol] + xanthine [cytosol]
Outputs: H+ [cytosol] + NADH [cytosol] + urate [cytosol]
Catalyst: Tp57577_TGAC_v2_gene6821 [cytosol], xanthine dehydrogenase activity (EC 1.17.1.4)
Where:
  xanthine = 9H-xanthine
  urate = 7,9-dihydro-1H-purine-2,6,8(3H)-trione
Followed by: step 2

(2) Urate oxidase
Inputs: H2O + O2 + urate [peroxisomal matrix]
Outputs: 5-hydroxyisouric acid [peroxisomal matrix] + H2O2 [peroxisomal matrix]
Catalyst: LOC123909903 [peroxisomal matrix], urate oxidase activity (EC 1.7.3.3)
Followed by: step 3

(3) Hydroxyisourate hydrolase
Inputs: H2O + 5-hydroxyisouric acid [peroxisomal matrix]
Outputs: 5-hydroxy-2-oxo-4-ureido-2,5-dihydro-1H imidazole-5-carboxylate [peroxisomal matrix]
Catalyst: Tp57577_TGAC_v2_gene9770 [peroxisomal matrix], hydroxyisourate hydrolase activity (EC 3.5.2.17)

(4) IMP dehydrogenase
Inputs: H2O + NAD+ [plastid stroma] + IMP [plastid stroma]
Outputs: NADH [plastid stroma] + XMP [plastid stroma]
Catalyst: Homologues of CBS domain containing protein [plastid], IMP dehydrogenase activity (EC 1.1.1.205)
Where:
  XMP = 5'-xanthylate(2-)
  Homologues of CBS domain containing protein = any of Tp57577_TGAC_v2_gene7877, Tp57577_TGAC_v2_gene37383

(5) IMP dehydrogenase
Inputs: H2O + NAD+ [peroxisomal matrix] + IMP [peroxisomal matrix]
Outputs: NADH [peroxisomal matrix] + XMP [peroxisomal matrix]
Catalyst: LOC123890080 [peroxisomal matrix], IMP dehydrogenase activity (EC 1.1.1.205)

Genes (6): LOC123890080, LOC123909903, Tp57577_TGAC_v2_gene37383, Tp57577_TGAC_v2_gene6821, Tp57577_TGAC_v2_gene7877, Tp57577_TGAC_v2_gene9770

Name of the pathway: Ureide biosynthesis
Plant Reactome R-TPR-1119407; GO: ureide biosynthetic process (GO:0010137)

Part of: Nucleotide metabolism